Carbohydrate-active enzymes of one genome, by CAZy family (locus or protein name [GenBank protein]).
Glycoside Hydrolases (GH) in 9 proteins; GlycosylTransferases (GT) in 23 proteins; Carbohydrate Esterases (CE) in 1 proteins; Carbohydrate-Binding Modules (CBM) in 3 proteins

GH3
  A6L45_01390 [ANX48014.1]
GH23
  A6L45_08855 [ANX49278.1]
  A6L45_06115 [ANX48820.1]
GH23+CBM50+CBM50
  A6L45_05250 [ANX48670.1]
GH65
  A6L45_08160 [ANX49160.1]
GH102
  A6L45_10175 [ANX49497.1]
GH103
  A6L45_05170 [ANX48654.1]
GH108
  A6L45_04105 [ANX48476.1]
GHnc
  A6L45_00300 [ANX47827.1]
GT2
  A6L45_04905 [ANX48611.1]
  A6L45_08745 [ANX49258.1]
  A6L45_07385 [ANX49021.1]
GT4
  A6L45_07390 [ANX49022.1]
  A6L45_00040 [ANX49683.1]
  A6L45_09350 [ANX49363.1]
  A6L45_01015 (fragment) [ANX47950.1]
  A6L45_03025 (fragment) [ANX49735.1]
GT4+GT97
  A6L45_10410 [ANX49535.1]
GT9
  A6L45_06450 [ANX48875.1]
  A6L45_10010 [ANX49469.1]
GT19
  A6L45_11135 [ANX49666.1]
GT25
  A6L45_08740 [ANX49257.1]
  A6L45_08730 [ANX49255.1]
GT28
  A6L45_07975 [ANX49128.1]
GT30
  A6L45_10105 [ANX49485.1]
GT51
  A6L45_08325 [ANX49188.1]
  A6L45_01090 [ANX47963.1]
GT52
  A6L45_03560 [ANX48385.1]
GT104
  A6L45_03645 [ANX48398.1]
GT107+GT107
  A6L45_10490 (fragment) [ANX49847.1]
GT119
  A6L45_07980 [ANX49813.1]
CE11
  A6L45_10125 [ANX49488.1]
CBM50
  A6L45_10650 [ANX49580.1]
CBM50+CBM50
  A6L45_06230 [ANX48839.1]

This is Neisseria meningitidis M22801.